# KEGG_PHOTOSYSTEM_II_P680_REACTION_CENTER_D2_PROTEIN

Organism: Populus trichocarpa
Source: PlantGSEA

photosystem II P680 reaction center D2 protein

Genes (2):
- Potri.008G207200
- Potri.008G208600
